A KEGG organism pathway
Organism: Streptomyces argyrophylli (Prokaryotes > Bacteria > Actinomycetota > Streptomyces)
The steps and any description are KEGG's general ones. This genome's genes are matched to them by orthology.

## Reactions
* D-Glucose => D-Glucose 6-phosphate. ATP + D-Glucose <=> ADP + D-Glucose 6-phosphate (R00299, EC 2.7.1.2). Catalysed by glucokinase: HKX69_06595, HKX69_19045, HKX69_25300, HKX69_30850.
* 2'-N-Acetylparomamine => Paromamine. 2'-N-Acetylparomamine + H2O <=> Paromamine + Acetate (R08895, EC 3.5.1.112). Catalysed by 2'-N-acetylparomamine deacetylase / 2'''-acetyl-6'''-hydroxyneomycin deacetylase: HKX69_16470.
* 2'''-N-Acetyl-6'''-deamino-6'''-hydroxyneomycin C => 6'''-Deamino-6'''-hydroxyneomycin C. 2'''-N-Acetyl-6'''-deamino-6'''-hydroxyneomycin C + H2O <=> 6'''-Deamino-6'''-hydroxyneomycin C + Acetate (R08901, EC 3.5.1.113). Catalysed by 2'-N-acetylparomamine deacetylase / 2'''-acetyl-6'''-hydroxyneomycin deacetylase: HKX69_16470.

## Compounds on the reference map, across all species
L-Glutamate; UDP-glucose; D-Glucose; UDP-N-acetyl-alpha-D-glucosamine; D-Glucose 6-phosphate; Acyl-carrier protein; Tobramycin; Kanamycin B; Paromomycin; Gentamicin C1a; Neamine; Apramycin; Neomycin B; Paromamine; Ribostamycin; Kanamycin A; Kanamycin C; Gentamicin A; Gentamicin C2; 2-Deoxystreptamine; Gentamicin C1; UDP-3-ketoglucose; UDP-kanosamine; Neomycin C; 2-Deoxy-scyllo-inosose; 2-Deoxy-scyllo-inosamine; 3-Amino-2,3-dideoxy-scyllo-inosose; 2'-N-Acetylparomamine; 6'-Dehydro-6'-oxoparomamine; Xylostasin; Butirosin A; Butirosin B; 2'''-N-Acetyl-6'''-deamino-6'''-hydroxyneomycin C; 6'''-Deamino-6'''-hydroxyneomycin C; 6'''-Deamino-6'''-oxoneomycin C; Gentamicin A2; Gentamicin X2; Antibiotic G-418; Antibiotic JI-20A; Antibiotic JI-20B; Gentamicin C2b; Lividomycin A; Paromomycin II; Oxyapramycin; Nebramycin factor 4; Nebramycin 5'; 5-Ribosylparomamine; Lividomycin B; 5''-Phosphoribostamycin; gamma-L-Glutamyl-butirosin B; gamma-L-Glutamyl-[acp]; 4-Aminobutyryl-[acp]; 4-(gamma-L-Glutamylamino)butanoyl-[acp]; 4-(gamma-L-Glutamylamino)-(2S)-2-hydroxybutanoyl-[acp]; 2'-Deamino-2'-hydroxyneamine; 2'-Deamino-2'-hydroxy-6'-dehydroparomamine; 2'-Deamino-2'-hydroxyparomamine; 2'-Dehydrokanamycin A; Kanamycin X; 6''-O-Carbamoylkanamycin A; 3''-Oxoribostamycin; 6'-Oxokanamycin X; 6'-Oxokanamycin C; Kanamycin D; 3''-Deamino-3''-hydroxykanamycin B; Lividamine; 6'-Oxolividamine; 4'-Oxolividamine; 4'-Oxonebramine; Nebramine; 5''-Phosphoribosylparomamine; 2'''-N-Acetyl-6'''-deamino-6'''-hydroxyparomomycin II; 6'''-Deamino-6'''-hydroxyparomomycin II; 6'''-Deamino-6'''-oxoparomomycin II; 5'''-epi-Lividomycin B; 3''-Oxogentamicin A2; 3''-Amino-3''-deoxygentamicin A2; 6'-Oxogentamicin X2; 6'-Oxo-G418; Antibiotic JI-20Ba; Gentamicin C2a

The pathway described above: Neomycin, kanamycin and gentamicin biosynthesis - Streptomyces argyrophylli
KEGG pathway sarg00524
Class: Metabolism > Biosynthesis of other secondary metabolites

## Related pathways
* Amino sugar and nucleotide sugar metabolism; Streptomycin biosynthesis
